Organism: Adhaeribacter pallidiroseus. Proteins placed by automatic annotation (unreviewed entries).

Member: 3-hydroxyacyl-CoA dehydrogenase (EC 1.1.1.35). Genes: fadN (AHMF7616_04960, A0A369QU46)
  a (3S)-3-hydroxyacyl-CoA + NAD(+) = a 3-oxoacyl-CoA + NADH + H(+) [RHEA:22432]

Pathway: fatty acid beta-oxidation (lipid metabolism) in Adhaeribacter pallidiroseus.
